SCAI: predicted functional interactions
Reactome functional interaction network. Organism: Homo sapiens.

SCAI has a predicted functional interaction (classifier score) with CBX1 (0.93), CBX3 (0.91), CBX5 (0.93).